# Vesicle trafficking > Golgi-ER retrograde trafficking > Coat protein I (COPI) coatomer machinery > coat protein complex > subunit beta2

Organism: Chenopodium quinoa
Source: MapMan bin assignment (PLAZA 5.0)

Genes assigned to this bin (2):
- LOC110698750 (coatomer subunit beta'-1)
- LOC110703334 (coatomer subunit beta'-1-like)

Identifier: 22.2.1.1.2
Parent bin: Vesicle trafficking > Golgi-ER retrograde trafficking > Coat protein I (COPI) coatomer machinery > coat protein complex
